# Protein modification > glycosylation > C-linked glycosylation

Organism: Aquilegia oxysepala
Source: MapMan bin assignment (PLAZA 5.0)

Protein modification > glycosylation > C-linked glycosylation > C-glucosyltransferase (CGT) (2):
Aqoxy3G03555, Aqoxy3G03556

Identifier: 18.1.3
Parent bin: Protein modification > glycosylation
Child terms with annotated genes: Protein modification > glycosylation > C-linked glycosylation > C-glucosyltransferase (CGT) (2)
